Peptidoglycan biosynthesis in Syntrophomonas wolfei subsp. wolfei str. Goettingen G311

Class: Cell wall biogenesis. Proteins placed by automatic annotation (unreviewed entries).

Member: glutamate racemase (EC 5.1.1.3). Genes: murI (Swol_0449, Q0AZR9)
  L-glutamate = D-glutamate [RHEA:12813]
Member: UDP-N-acetylmuramoyl-L-alanine--D-glutamate ligase (EC 6.3.2.9). Genes: murD (Swol_0824, Q0AYR0)
  UDP-N-acetyl-alpha-D-muramoyl-L-alanine + D-glutamate + ATP = UDP-N-acetyl-alpha-D-muramoyl-L-alanyl-D-glutamate + ADP + phosphate + H(+) [RHEA:16429]
Member: UDP-N-acetylglucosamine 1-carboxyvinyltransferase (EC 2.5.1.7). Genes: murA (Swol_2469, Q0AU46), murA (Swol_2377, Q0AUD8), murA (Swol_0828, Q0AYQ6)
  phosphoenolpyruvate + UDP-N-acetyl-alpha-D-glucosamine = UDP-N-acetyl-3-O-(1-carboxyvinyl)-alpha-D-glucosamine + phosphate [RHEA:18681]
Member: peptidoglycan glycosyltransferase (EC 2.4.99.28). Genes: rodA (Swol_1634, Q0AWH1), Swol_1109 (Q0AXY5), Swol_0921 (Q0AYG7)
  [GlcNAc-(1->4)-Mur2Ac(oyl-L-Ala-gamma-D-Glu-L-Lys-D-Ala-D-Ala)](n)-di-trans,octa-cis-undecaprenyl diphosphate + beta-D-GlcNAc-(1->4)-Mur2Ac(oyl-L-Ala-gamma-D-Glu-L-Lys-D-Ala-D-Ala)-di-trans,octa-cis-undecaprenyl diphosphate = [GlcNAc-(1->4)-Mur2Ac(oyl-L-Ala-gamma-D-Glu-L-Lys-D-Ala-D-Ala)](n+1)-di-trans,octa-cis-undecaprenyl diphosphate + di-trans,octa-cis-undecaprenyl diphosphate + H(+) [RHEA:23708]
Member: UDP-N-acetylmuramoyl-tripeptide--D-alanyl-D-alanine ligase (EC 6.3.2.10). Genes: murF (Swol_0822, Q0AYR2)
  D-alanyl-D-alanine + UDP-N-acetyl-alpha-D-muramoyl-L-alanyl-gamma-D-glutamyl-meso-2,6-diaminopimelate + ATP = UDP-N-acetyl-alpha-D-muramoyl-L-alanyl-gamma-D-glutamyl-meso-2,6-diaminopimeloyl-D-alanyl-D-alanine + ADP + phosphate + H(+) [RHEA:28374]
Member: phospho-N-acetylmuramoyl-pentapeptide-transferase (EC 2.7.8.13). Genes: mraY (Swol_0823, Q0AYR1)
  UDP-N-acetyl-alpha-D-muramoyl-L-alanyl-gamma-D-glutamyl-meso-2,6-diaminopimeloyl-D-alanyl-D-alanine + di-trans,octa-cis-undecaprenyl phosphate = di-trans,octa-cis-undecaprenyl diphospho-N-acetyl-alpha-D-muramoyl-L-alanyl-D-glutamyl-meso-2,6-diaminopimeloyl-D-alanyl-D-alanine + UMP [RHEA:28386]
Member: lipid II isoglutaminyl synthase (glutamine-hydrolyzing) (EC 6.3.5.13); glutaminase (EC 3.5.1.2). Genes: gatD (Swol_0967, Q0AYC2)
  beta-D-GlcNAc-(1->4)-Mur2Ac(oyl-L-Ala-gamma-D-Glu-L-Lys-D-Ala-D-Ala)-di-trans,octa-cis-undecaprenyl diphosphate + L-glutamine + ATP + H2O = beta-D-GlcNAc-(1->4)-Mur2Ac(oyl-L-Ala-D-isoglutaminyl-L-Lys-D-Ala-D-Ala)-di-trans,octa-cis-undecaprenyl diphosphate + L-glutamate + ADP + phosphate + H(+) [RHEA:57928]
  L-glutamine + H2O = L-glutamate + NH4(+) [RHEA:15889]
Member: lipid II isoglutaminyl synthase (glutamine-hydrolyzing) (EC 6.3.5.13). Genes: murT (Swol_0966, Q0AYC3)
  beta-D-GlcNAc-(1->4)-Mur2Ac(oyl-L-Ala-gamma-D-Glu-L-Lys-D-Ala-D-Ala)-di-trans,octa-cis-undecaprenyl diphosphate + L-glutamine + ATP + H2O = beta-D-GlcNAc-(1->4)-Mur2Ac(oyl-L-Ala-D-isoglutaminyl-L-Lys-D-Ala-D-Ala)-di-trans,octa-cis-undecaprenyl diphosphate + L-glutamate + ADP + phosphate + H(+) [RHEA:57928]
  beta-D-GlcNAc-(1->4)-Mur2Ac(oyl-L-Ala-gamma-D-Glu-L-Lys-D-Ala-D-Ala)-di-trans,octa-cis-undecaprenyl diphosphate + ATP = beta-D-GlcNAc-(1->4)-Mur2Ac(oyl-L-Ala-gamma-D-O-P-Glu-L-Lys-D-Ala-D-Ala)-di-trans,octa-cis-undecaprenyl diphosphate + ADP [RHEA:59488]
  beta-D-GlcNAc-(1->4)-Mur2Ac(oyl-L-Ala-gamma-D-O-P-Glu-L-Lys-D-Ala-D-Ala)-di-trans,octa-cis-undecaprenyl diphosphate + NH4(+) = beta-D-GlcNAc-(1->4)-Mur2Ac(oyl-L-Ala-D-isoglutaminyl-L-Lys-D-Ala-D-Ala)-di-trans,octa-cis-undecaprenyl diphosphate + phosphate + H(+) [RHEA:57932]
Other members. Genes: Swol_1888 (Q0AVR8), Swol_1663 (Q0AWE3), murJ (Swol_1584, Q0AWL8), Swol_0909 (Q0AYH9), Swol_0612 (Q0AZB3), murJ (Swol_0122, Q0B0M7)
